# Multi-process regulation > SnRK1-kinase regulatory system > SnRK1 protein kinase complex > regulatory subunit betagamma

Organism: Oropetium thomaeum
Source: MapMan bin assignment (PLAZA 5.0)

Genes assigned to this bin (2):
- Ot_Chr4_g23591
- Ot_Chr6_g08729

Identifier: 27.3.1.4
Parent bin: Multi-process regulation > SnRK1-kinase regulatory system > SnRK1 protein kinase complex
